FAD biosynthesis in Fructobacillus pseudoficulneus

Class: Cofactor biosynthesis. Proteins placed by automatic annotation (unreviewed entries).

Sub-pathway: FAD from FMN
Step 1 of 1: FAD synthase (EC 2.7.7.2); riboflavin kinase (EC 2.7.1.26). Genes: FPFC_020650 (A0A3F3GWI0)
  FMN + ATP + H(+) = FAD + diphosphate [RHEA:17237]
  riboflavin + ATP = FMN + ADP + H(+) [RHEA:14357]
